Organism: Methyloceanibacter methanicus. Proteins placed by automatic annotation (unreviewed entries).

Sub-pathway: isocitrate from oxaloacetate
Step 1 of 2: citrate synthase (unknown stereospecificity) (EC 2.3.3.16); citrate (Si)-synthase (EC 2.3.3.1). Genes: gltA (AUC68_13300, A0A1E3W513)
  oxaloacetate + acetyl-CoA + H2O = citrate + CoA + H(+) [RHEA:16845]

Sub-pathway: succinate from succinyl-CoA (ligase route)
Step 1 of 1: succinate--CoA ligase (ADP-forming) (EC 6.2.1.5); succinate--CoA ligase (GDP-forming) (EC 6.2.1.4). Genes: sucD (AUC68_05765, A0A1E3W0Y5), sucD (AUC68_14960, A0A1E3W406)
  succinate + ATP + CoA = succinyl-CoA + ADP + phosphate [RHEA:17661]
  GTP + succinate + CoA = succinyl-CoA + GDP + phosphate [RHEA:22120]
Step 1 of 1: succinate--CoA ligase (ADP-forming) (EC 6.2.1.5); succinate--CoA ligase (GDP-forming) (EC 6.2.1.4); malate--CoA ligase (EC 6.2.1.9). Genes: sucC (AUC68_05770, A0A1E3W138), sucC (AUC68_14965, A0A1E3W417)
  succinate + ATP + CoA = succinyl-CoA + ADP + phosphate [RHEA:17661]
  GTP + succinate + CoA = succinyl-CoA + GDP + phosphate [RHEA:22120]
  (S)-malate + ATP + CoA = (S)-malyl-CoA + ADP + phosphate [RHEA:26193]

Sub-pathway: fumarate from succinate (eukaryal route)
Step 1 of 1: succinate dehydrogenase (EC 1.3.5.1). Genes: AUC68_14990 (A0A1E3W445), AUC68_14995 (A0A1E3W6A5)
  a quinone + succinate = fumarate + a quinol [RHEA:40523]

Sub-pathway: (S)-malate from fumarate
Step 1 of 1: fumarate hydratase (EC 4.2.1.2). Genes: fumC (AUC68_05905, A0A1E3VYX8)
  (S)-malate = fumarate + H2O [RHEA:12460]

Not placed at a step:
Other members. Genes: AUC68_15000 (A0A1E3W491)

Pathway: tricarboxylic acid cycle (carbohydrate metabolism) in Methyloceanibacter methanicus.
